A KEGG organism pathway
Organism: Parasphingopyxis algicola (Prokaryotes > Bacteria > Alphaproteobacteria > Parasphingopyxis)
Projected from a reference pathway through KEGG orthologs, so not all of it need apply to this organism.

Reaction sequence 1 (genes listed for only part of it)
Step 1: Malonyl-[acyl-carrier protein] => Malonyl-[acp] methyl ester. Reaction R09543. No gene is listed for this step.
Step 2: Malonyl-[acp] methyl ester => 3-Ketoglutaryl-[acp] methyl ester. Malonyl-[acp] methyl ester + Malonyl-[acyl-carrier protein] <=> 3-Ketoglutaryl-[acp] methyl ester + CO2 + Acyl-carrier protein (R10115, EC 2.3.1.179). Catalysed by 3-oxoacyl-[acyl-carrier-protein] synthase II: fabF (HFP57_01360).
Step 3: 3-Ketoglutaryl-[acp] methyl ester => 3-Hydroxyglutaryl-[acp] methyl ester. 3-Ketoglutaryl-[acp] methyl ester + NADPH + H+ <=> 3-Hydroxyglutaryl-[acp] methyl ester + NADP+ (R10116, EC 1.1.1.100). Catalysed by 3-oxoacyl-[acyl-carrier protein] reductase: fabG (HFP57_01350), HFP57_03755, HFP57_08930, HFP57_10465, HFP57_16170.
Step 4: 3-Hydroxyglutaryl-[acp] methyl ester => Enoylglutaryl-[acp] methyl ester. 3-Hydroxyglutaryl-[acp] methyl ester <=> Enoylglutaryl-[acp] methyl ester + H2O (R10117, EC 4.2.1.59). Catalysed by 3-hydroxyacyl-[acyl-carrier-protein] dehydratase: fabZ (HFP57_03340).
Step 5: Enoylglutaryl-[acp] methyl ester => Glutaryl-[acp] methyl ester. Enoylglutaryl-[acp] methyl ester + NADPH + H+ <=> Glutaryl-[acp] methyl ester + NADP+ (R10118, EC 1.3.1.10). Catalysed by enoyl-[acyl-carrier protein] reductase I: fabI (HFP57_08155), fabI (HFP57_16180).
Step 6: Glutaryl-[acp] methyl ester => 3-Ketopimeloyl-[acp] methyl ester. Glutaryl-[acp] methyl ester + Malonyl-[acyl-carrier protein] <=> 3-Ketopimeloyl-[acp] methyl ester + CO2 + Acyl-carrier protein (R10119, EC 2.3.1.179). Catalysed by 3-oxoacyl-[acyl-carrier-protein] synthase II: fabF.
Step 7: 3-Ketopimeloyl-[acp] methyl ester => 3-Hydroxypimeloyl-[acp] methyl ester. 3-Ketopimeloyl-[acp] methyl ester + NADPH + H+ <=> 3-Hydroxypimeloyl-[acp] methyl ester + NADP+ (R10120, EC 1.1.1.100). Catalysed by 3-oxoacyl-[acyl-carrier protein] reductase: fabG, HFP57_03755, HFP57_08930, HFP57_10465, HFP57_16170.
Step 8: 3-Hydroxypimeloyl-[acp] methyl ester => Enoylpimeloyl-[acp] methyl ester. 3-Hydroxypimeloyl-[acp] methyl ester <=> Enoylpimeloyl-[acp] methyl ester + H2O (R10121, EC 4.2.1.59). Catalysed by 3-hydroxyacyl-[acyl-carrier-protein] dehydratase: fabZ.
Step 9: Enoylpimeloyl-[acp] methyl ester => Pimeloyl-[acyl-carrier protein] methyl ester. Enoylpimeloyl-[acp] methyl ester + NADPH + H+ <=> Pimeloyl-[acyl-carrier protein] methyl ester + NADP+ (R10122, EC 1.3.1.10). Catalysed by enoyl-[acyl-carrier protein] reductase I: fabI.
Step 10: Pimeloyl-[acyl-carrier protein] methyl ester => Pimeloyl-[acyl-carrier protein]. Reaction R09725. No gene is listed for this step.

Further reactions
* Dethiobiotin => Biotin. Dethiobiotin + Sulfur donor + 2 S-Adenosyl-L-methionine + 2 e- + 2 H+ <=> Biotin + 2 L-Methionine + 2 5'-Deoxyadenosine (R01078, EC 2.8.1.6). Catalysed by biotin synthase: bioB (HFP57_05690).
* Biotin => Biotinyl-5'-AMP. ATP + Biotin <=> Diphosphate + Biotinyl-5'-AMP (R01074, EC 6.3.4.15). Catalysed by BirA family transcriptional regulator, biotin operon repressor / biotin---[acetyl-CoA-carboxylase] ligase: HFP57_04570.
* Biotinyl-5'-AMP => Holo-[carboxylase]. Biotinyl-5'-AMP + Apo-[carboxylase] <=> AMP + Holo-[carboxylase] (R05145, EC 6.3.4.15). Catalysed by BirA family transcriptional regulator, biotin operon repressor / biotin---[acetyl-CoA-carboxylase] ligase: HFP57_04570.

Other genes on the map
* HFP57_15700: aminotransferase class I/II-fold pyridoxal phosphate-dependent enzyme [K00654; EC 2.3.1.50]

This pathway is Biotin metabolism - Parasphingopyxis algicola.
KEGG pathway palg00780
Class: Metabolism > Metabolism of cofactors and vitamins
